L-histidine biosynthesis in Nocardia farcinica IFM 10152

Class: Amino-acid biosynthesis. Proteins placed by automatic annotation (unreviewed entries).

Sub-pathway: L-histidine from 5-phospho-alpha-D-ribose 1-diphosphate
Step 8 of 9: histidinol-phosphatase (EC 3.1.3.15). Genes: NFA_44910 (Q5YR49)
  L-histidinol phosphate + H2O = L-histidinol + phosphate [RHEA:14465]
